Organism: Eucalyptus grandis
Source: MapMan bin assignment (PLAZA 5.0)

Component (1):
- LOC104436940 (protein ANTI-SILENCING 1)

Component (1):
- LOC104433494 (uncharacterized LOC104433494)

Component (1):
LOC104450276

MapMan bin: Chromatin organisation > DNA methylation > RNA-independent DNA methylation > ASI1-AIPP1-EDM2 chromatin silencing regulator complex
Identifier: 12.5.2.5
Parent bin: Chromatin organisation > DNA methylation > RNA-independent DNA methylation
Child terms with annotated genes: Chromatin organisation > DNA methylation > RNA-independent DNA methylation > ASI1-AIPP1-EDM2 chromatin silencing regulator complex > component ASI1/IBM2 (1); Chromatin organisation > DNA methylation > RNA-independent DNA methylation > ASI1-AIPP1-EDM2 chromatin silencing regulator complex > component AIPP1/EDM3 (1); Chromatin organisation > DNA methylation > RNA-independent DNA methylation > ASI1-AIPP1-EDM2 chromatin silencing regulator complex > component EDM2 (1)
